Organism: Micromonas pusilla CCMP1545. Proteins placed by automatic annotation (unreviewed entries).

Other members. Genes: MICPUCDRAFT_34980 (C1MZH6), MICPUCDRAFT_23693 (C1NA12)

Pathway: biotin biosynthesis (cofactor biosynthesis) in Micromonas pusilla CCMP1545.
